FMN biosynthesis in Kangiella spongicola

Class: Cofactor biosynthesis. Proteins placed by automatic annotation (unreviewed entries).

Sub-pathway: FMN from riboflavin (ATP route)
Step 1 of 1: riboflavin kinase (EC 2.7.1.26); FAD synthase (EC 2.7.7.2). Genes: DL796_05875 (A0A318D191)
  riboflavin + ATP = FMN + ADP + H(+) [RHEA:14357]
  FMN + ATP + H(+) = FAD + diphosphate [RHEA:17237]
